Organism: Prunus avium
Source: SweetcherryCyc enzyme list, placed on PMN pathways by enzyme name (computationally predicted pathway/genome database)

Reactions in order:
1. a jasmonate + dioxygen + NADPH + H+ => tuberonic acid + NADP+ + H2O (EC 1.14.13.dl)
   no enzyme is linked to this step in the database
2. tuberonic acid + 3'-phosphoadenylyl-sulfate => adenosine 3',5'-bisphosphate + a 12-hydroxyjasmonate sulfate + H+ (EC 2.8.2)
   enzyme: 12-hydroxyjasmonate sulfotransferase, encoded by PAV_SC0000358.1_G690.1.MK, PAV_SC0002401.1_G360.1.MK

Genes (2): PAV_SC0000358.1_G690.1.MK, PAV_SC0002401.1_G360.1.MK

The pathway described above is: hydroxyjasmonate sulfate biosynthesis

Identifier: PWY-6235
Synonyms: OHJA sulfate biosynthesis; hydroxyjasmonic acid sulfate biosynthesis
Pathway class: Jasmonate Biosynthesis
Linked pathways: a jasmonate -> jasmonic acid biosynthesis; (-)-jasmonate -> jasmonic acid biosynthesis
Evidence in the reference record: experimental
References: PMID 12637544

Summary (from the reference record of this pathway):
Jasmonates are an important class of compounds, related to jasmonic acid, found in many, if not all, plant species. These compounds may participate in a number of biological processes including resistance to herbivores and some pathogens, senescence, reproductive development, and protection against ozone (reviewed in [PMID 19025383, 16807821, 17513307]). Many different jasmonate precursors and jasmonate derivatives, including trans-12-hydroxyjasmonate (12-OHJA) and a 12-hydroxyjasmonate sulfate (12-OHJA sulfate) have been identified throughout the plant kingdom [PMID 17995915]. No biological activity has been attributed to the sulfated 12-OHJA derivative. Unlike the active compound, methyl JA, a 12-hydroxyjasmonate sulfate does not inhibit germination or root elongation in tomato seedlings [PMID 17995915]. Moreover, this is not likely to be a hydrolyzable storage form of hydroxyjasmonate because the Arabidopsis genome is not predicted to encode sulfatases [PMID 12637544]. The biological relevance of 12-OHJA is more ambiguous. trans-12-hydroxyjasmonate behaves the same as a 12-hydroxyjasmonate sulfate in root growth and germination assays in tomato, suggesting that it is also biologically inactive in that species [PMID 17995915]. However, 12-OHJA can induce tuber formation in potatoes. 12-OHJA also prompts distinct sets of transcriptional changes when compared to other jasmonates in tomato [PMID 17995915]. Neither of these compounds has been functionally characterized in Arabidopsis thaliana. Two enzymes are required for this biological pathway. To date, no hydroxylase capable of catalyzing the formation of trans-12-hydroxyjasmonate or an 11-hydroxyjasmonate have been identified. But, in vitro analyses have led to the indentification of an enzyme, sulfotransferase, capable of acting on both these substrates [PMID 12637544]. As seen with other aspects of the JA biosynthetic pathway, there may be multiple levels of regulation controlling the synthesis of these compounds. For example, transcript levels of the ST2A enzyme are up-regulated by its substrate, trans-12-hydroxyjasmonate indicating a possible feed-forward loop to tightly regulate the level of free 12-OHJA in Arabidopsis thaliana [PMID 12637544].
